Organism: Trochodendron aralioides
Source: MapMan bin assignment (PLAZA 5.0)

Kinase component ATG1 (4):
TAR369G0359, TAR623G1189, TAR628G0056, TAR636G3148

Accessory component ATG13 (3):
TAR628G1695 TAR376G0313 TAR375G1123

Multifunctional scaffold component ATG11 (2):
TAR625G0571, TAR636G2626

Accessory component ATG101 (2):
TAR628G0491, TAR376G0500

MapMan bin: Protein homeostasis > autophagy > initiation complex
Identifier: 19.3.1
Parent bin: Protein homeostasis > autophagy
Child terms with annotated genes: Protein homeostasis > autophagy > initiation complex > kinase component ATG1 (4); Protein homeostasis > autophagy > initiation complex > accessory component ATG13 (3); Protein homeostasis > autophagy > initiation complex > multifunctional scaffold component ATG11 (2); Protein homeostasis > autophagy > initiation complex > accessory component ATG101 (2)
